Streptomycin biosynthesis in unclassified Roseburia (metagenomic species pangenome msp_0296)
Subsystem of Gut microbiome atlas model msp_0296, a genome-scale metabolic model of unclassified Roseburia (metagenomic species pangenome msp_0296). It holds 6 reactions.
The model file names no subsystems; reactions are grouped by the subsystem or pathway that their identifiers have in BiGG, VMH, KEGG or MetaCyc, so a group may be only a fragment of its pathway.

1. ATP:D-glucose 6-phosphotransferase, EC 2.7.1.1, 2.7.1.2
   ATP + D-Glucose -> ADP + D-glucose-6-phosphate  (cytosol)

2. 1D-myo-Inositol 3-phosphate phosphahydrolase, EC 3.1.3.25
   H2O + Inositol 3-phosphate -> Phosphate + H+ + L-Inositol  (cytosol)

3. dTTP:alpha-D-glucose-1-phosphate thymidylyltransferase, EC 2.7.7.24, 2.7.7.33
   Glucose-1-phosphate + TTP <-> PPi + dTDPglucose  (cytosol)

4. dTDPglucose 4,6-hydro-lyase, EC 4.2.1.46
   dTDPglucose -> H2O + dTDP-4-oxo-6-deoxy-D-glucose  (cytosol)

5. dTDP-4-dehydro-6-deoxy-D-glucose 3,5-epimerase, EC 5.1.3.13
   dTDP-4-oxo-6-deoxy-D-glucose <-> dTDP-4-oxo-L-rhamnose  (cytosol)

6. dTDP-6-deoxy-L-mannose:NADP+ 4-oxidoreductase, EC 1.1.1.133
   NADPH + H+ + dTDP-4-oxo-L-rhamnose -> NADP + dTDP-rhamnose  (cytosol)